L-leucine biosynthesis in Lotus japonicus

Class: Amino-acid biosynthesis. Proteins placed by automatic annotation (unreviewed entries).

Sub-pathway: L-leucine from 3-methyl-2-oxobutanoate
Step 1 of 4: 2-isopropylmalate synthase (EC 2.3.3.13). Genes: Fen1 (D0VY45)
  3-methyl-2-oxobutanoate + acetyl-CoA + H2O = (2S)-2-isopropylmalate + CoA + H(+) [RHEA:21524]
